Gut microbiome atlas model msp_1375: Phenylalanine metabolism
Organism: unclassified Dialister (metagenomic species pangenome msp_1375)
4 reactions.
The model file names no subsystems; reactions are grouped by the subsystem or pathway that their identifiers have in BiGG, VMH, KEGG or MetaCyc, so a group may be only a fragment of its pathway.

reaction | equation | compartment | EC | gene rule | PMID
acetaldehyde:NAD+ oxidoreductase (CoA-acetylating) | NAD + CoA + Acetaldehyde -> NADH + Acetyl-CoA + H+ | cytosol | 1.2.1.10 | - | -
L-Phenylalanine:2-oxoglutarate aminotransferase | 2-Oxoglutarate + L-Phenylalanine <-> L-Glutamate + Phenylpyruvate | cytosol | 2.6.1.1, 2.6.1.1, 2.6.1.9, 2.6.1.5, 2.6.1.57, 2.6.1.58, 2.6.1.9 | - | -
D-Phenylalanine:2-oxoglutarate aminotransferase | 2-Oxoglutarate + D-Phenylalanine <-> Phenylpyruvate + D-Glutamate | cytosol | 2.6.1.21 | - | -
S-Adenosyl-L-methionine:caffeoyl-CoA 3-O-methyltransferase | S-Adenosyl-L-methionine + Caffeoyl-CoA -> S-Adenosyl-homocysteine + H+ + Feruloyl-CoA | cytosol | 2.1.1.104 | - | -